# Cellular respiration > oxidative phosphorylation > ATP synthase complex > membrane MF0 subcomplex > subunit c

Organism: Lupinus albus
Source: MapMan bin assignment (PLAZA 5.0)

Genes assigned to this bin (3):
- Lalb_Chr00c24g0406831
- Lalb_Chr10g0093911
- Lalb_Chr11g0070071

Identifier: 2.4.6.1.3
Parent bin: Cellular respiration > oxidative phosphorylation > ATP synthase complex > membrane MF0 subcomplex
